S-adenosylmethioninamine biosynthesis in Rhodopila globiformis

Class: Amine and polyamine biosynthesis. Proteins placed by automatic annotation (unreviewed entries).

Sub-pathway: S-adenosylmethioninamine from S-adenosyl-L-methionine
Step 1 of 1: adenosylmethionine decarboxylase (EC 4.1.1.50). Genes: speH (CCS01_29150, A0A2S6MWR1)
  S-adenosyl-L-methionine + H(+) = S-adenosyl 3-(methylsulfanyl)propylamine + CO2 [RHEA:15981]
